L-nicotianamine biosynthesis

Organism: Manihot esculenta
Source: CassavaCyc enzyme list, placed on PMN pathways by enzyme name (computationally predicted pathway/genome database)

Identifier: PWY-5957
Synonyms: NA biosynthesis
Pathway class: Secondary Metabolite Biosynthesis
Evidence in the reference record: experimental
References: PMID 14690510

Summary (from the reference record of this pathway):
L-nicotianamine (NA) is ubiquitous throughout the plant kingdom acting as general chelator and is implicated in the maintenance of Fe homeostasis. Several studies have shown that L-nicotianamine is involved in long distance transport of metal ions and is directly associated with the regulation of metal transfer within cells [PMID 12782722]. L-nicotianamine is present in all plant organs but is never secreted out. Thus, NA has a physiological role in iron-trafficking internally [PMID 10069850]. Studies with transgenic Nicotiana tabacum plants have shown that L-nicotianamine affects flower morphogenesis at very low concentrations, normal flower development requires higher NA concentrations. L-nicotianamine and iron are required for normal flower development [PMID 12782722].

Reactions in order:
1. S-adenosyl-L-methionine => 3 H+ + L-nicotianamine + 3 S-methyl-5'-thioadenosine (EC 2.5.1.43; 2.5.1.43-RXN)
   enzyme: nicotianamine synthase, encoded by Manes.08G111100, Manes.08G111200, Manes.14G150800, Manes.14G151000, Manes.14G150600, Manes.09G176800

Genes (6): Manes.08G111100, Manes.08G111200, Manes.14G150800, Manes.14G151000, Manes.14G150600, Manes.09G176800
